D-myo-inositol (1,4,5)-trisphosphate biosynthesis

Organism: Zea mays CML228
Source: MaizeGDB_E2P2_CML228 E2P2 pathway table (computationally predicted pathway/genome database)

Reaction steps:
1. a CDP-diacylglycerol + myo-inositol => a 1-phosphatidyl-1D-myo-inositol + CMP + H+ (EC 2.7.8.11; 2.7.8.11-RXN)
   enzyme: CDP-diacylglycerol--inositol 3-phosphatidyltransferase, encoded by Zm00022ab279060, Zm00022ab395100
2. a 1-phosphatidyl-1D-myo-inositol + ATP => a 1-phosphatidyl-1D-myo-inositol 4-phosphate + ADP + H+ (EC 2.7.1.67; 1-PHOSPHATIDYLINOSITOL-KINASE-RXN)
   enzyme: 1-phosphatidylinositol 4-kinase, encoded by Zm00022ab028170, Zm00022ab028180, Zm00022ab088170, Zm00022ab100010, Zm00022ab102210, Zm00022ab126730, Zm00022ab129460, Zm00022ab170190, Zm00022ab188350, Zm00022ab218910, Zm00022ab282910, Zm00022ab289000, Zm00022ab321880, Zm00022ab338970, Zm00022ab350870, Zm00022ab357270, Zm00022ab386540, Zm00022ab389500, Zm00022ab409420, Zm00022ab439770, Zm00022ab442110, Zm00022ab445940
3. a 1-phosphatidyl-1D-myo-inositol 4-phosphate + ATP => a 1-phosphatidyl-1D-myo-inositol 4,5-bisphosphate + ADP + H+ (EC 2.7.1.68; 2.7.1.68-RXN)
   enzyme: 1-phosphatidylinositol-4-phosphate 5-kinase, encoded by Zm00022ab011390, Zm00022ab017220, Zm00022ab017230, Zm00022ab023590, Zm00022ab038430, Zm00022ab044890, Zm00022ab054710, Zm00022ab054890, Zm00022ab093960, Zm00022ab101220, Zm00022ab112120, Zm00022ab127450, Zm00022ab143020, Zm00022ab178400, Zm00022ab219130, Zm00022ab223330, Zm00022ab232470, Zm00022ab318710, Zm00022ab320750, Zm00022ab326580, Zm00022ab335510, Zm00022ab340860, Zm00022ab395990, Zm00022ab399550
4. a 1-phosphatidyl-1D-myo-inositol 5-phosphate + ATP => a 1-phosphatidyl-1D-myo-inositol 4,5-bisphosphate + ADP + H+ (EC 2.7.1.149; 2.7.1.149-RXN)
   no enzyme is linked to this step in the database
5. a 1-phosphatidyl-1D-myo-inositol 4,5-bisphosphate + H2O => a 1,2-diacyl-sn-glycerol + D-myo-inositol (1,4,5)-trisphosphate + H+ (EC 3.1.4.11; 3.1.4.11-RXN)
   enzyme: phosphoinositide phospholipase C, encoded by Zm00022ab013400, Zm00022ab113410, Zm00022ab232420, Zm00022ab232440, Zm00022ab399430
   follows step 3

Genes (53): Zm00022ab279060, Zm00022ab395100, Zm00022ab028170, Zm00022ab028180, Zm00022ab088170, Zm00022ab100010, Zm00022ab102210, Zm00022ab126730, Zm00022ab129460, Zm00022ab170190, Zm00022ab188350, Zm00022ab218910, Zm00022ab282910, Zm00022ab289000, Zm00022ab321880, Zm00022ab338970, Zm00022ab350870, Zm00022ab357270, Zm00022ab386540, Zm00022ab389500, Zm00022ab409420, Zm00022ab439770, Zm00022ab442110, Zm00022ab445940, Zm00022ab011390, Zm00022ab017220, Zm00022ab017230, Zm00022ab023590, Zm00022ab038430, Zm00022ab044890, Zm00022ab054710, Zm00022ab054890, Zm00022ab093960, Zm00022ab101220, Zm00022ab112120, Zm00022ab127450, Zm00022ab143020, Zm00022ab178400, Zm00022ab219130, Zm00022ab223330, Zm00022ab232470, Zm00022ab318710, Zm00022ab320750, Zm00022ab326580, Zm00022ab335510, Zm00022ab340860, Zm00022ab395990, Zm00022ab399550, Zm00022ab013400, Zm00022ab113410, Zm00022ab232420, Zm00022ab232440, Zm00022ab399430

Identifier: PWY-6351
Synonyms: IP3 biosynthesis
Pathway class: Cyclitol Biosynthesis
Linked pathways: D-myo-inositol (1,4,5)-trisphosphate -> D-myo-inositol (1,3,4)-trisphosphate biosynthesis; myo-inositol -> myo-inositol biosynthesis
Evidence in the reference record: computational

Summary (from the reference record of this pathway):
General Background myo-Inositol-containing phospholipids play an important role in the control of cellular functions within eukaryotic cells, being part of the intracellular signal transductions pathways from various regulators, including hormones, neurotransmitters, growth factors, and serum [PMID 164246]. When these regulators interact with their receptors in cell membranes, they induce the hydrolysis of certain phosphoinositides to produce second messenger molecules. A particularly important reaction is the cleavage of 1-phosphatidyl-1D-myo-inositol 4,5-bisphosphate, which produces two important secondary messaengers. One of the cleavage products, D-myo-inositol (1,4,5)-trisphosphate, mobilizes Ca2+ ions from intracellular vesicular stores [PMID 6605482, 6146314] while the other product, 1,2-diacyl-sn-glycerol, activates protein kinase C [PMID 438153, 6232463], resulting in a variety of biochemical and pharmacological responses. The second messengers derived from inositol phospholipids are crucial for initiation of cellular activation, proliferation, differentiation and apoptosis. Variability in the sensitivity of individual receptors to D-myo-inositol (1,4,5)-trisphosphate is a key factor that determines whether transient fluxes of Ca2+ release are destined to remain a localized phenomenon, or instead are recruited to produce calcium waves that sweep across the cell. About This Pathway Phosphatidylinositol is synthesized from CDP-diacylglycerol and myo-inositol by phosphatidylinositol synthase. This compound can be phosphorylated by several kinases. In this pathway, it is converted by phosphatidylinositol 4-kinase enzymes to phosphatidylinositol 4-phosphate, which is phosphorylated again by phosphatidylinositol-4-phosphate 5-kinases to form phosphatidylinositol 4,5-bisphosphate. Even though it has been shown that phosphatidylinositol 4,5-bisphosphate is also synthesized from phosphatidylinositol 5-phosphate [PMID 9367159], it is generally accepted that the majority of the phosphatidylinositol 4,5-bisphosphate in mammalian cells comes from phosphatidylinositol 4-phosphate phosphorylation [PMID 12897244]. The last step in this pathway, which is the most important, is catalyzed by phospholipase C enzymes. These enzymes, acting in response to receptor activation, cleave phosphatidylinositol-4,5-bisphosphate to 1,2-diacylglycerol (DAG) and D-myo-inositol (1,4,5)-trisphosphate (IP3). This signal transduction pathway is common to all eukaryotes, and these enzymes are found from yeast to mammals [PMID 4301226]. However, while yeast only have one or two isoform for each enzyme, mammals have very many isoforms (not all of which are presented here) that are expressed in different tissues and under different circumstances. The presence of so many isoforms enables the transducton of multiple signals without interference in complex networks of signaling cascades that are not yet well understood [PMID 18341203]. For example, humans have at least four isoforms of phosphatidylinositol 4-kinase, four isoforms of phosphatidylinositol-4-phosphate 5-kinase, and eleven isoforms of phospholipase C enzymes that belong to at least six distinct classes [PMID 11395409, 12117804, 17895620].
